# Coenzyme metabolism > NAD/NADP biosynthesis > NAD synthase

Organism: Panicum hallii
Source: MapMan bin assignment (PLAZA 5.0)

Genes assigned to this bin (1):
- Pahal.2G103800

Identifier: 7.9.4
Parent bin: Coenzyme metabolism > NAD/NADP biosynthesis
